Organism: Thermobaculum terrenum ATCC BAA-798, genome GCF_000025005.1 (Chloroflexota); 3 of 7 orthologous groups of one pathway present.

- Dcd, dCTP deaminase (COG0717; EC 3.5.4.13): TTER_RS00410 (WP_012874041.1, 200 aa), TTER_RS00415 (WP_012874042.1, 163 aa)
  dCTP + H2O + H(+) = dUTP + NH4(+)
- ThyX, Thymidylate synthase, FAD-dependent (COG1351; EC 2.1.1.148): TTER_RS00140 (WP_012873986.1, 281 aa)
  dUMP + (6R)-5,10-methylene-5,6,7,8-tetrahydrofolate + NADPH + H(+) = dTMP + (6S)-5,6,7,8-tetrahydrofolate + NADP(+)
- Tmk, Thymidylate kinase (COG0125; EC 2.7.4.9): TTER_RS03405 (WP_012874635.1, 216 aa), TTER_RS14050 (WP_012876711.1, 603 aa)
  dTMP + ATP = dTDP + ADP
Not found in this genome: NrdD (COG1328), Dut (COG0756), Dut2 (COG4508), ThyA (COG0207)

Pathway or system: Thymidylate biosynthesis.
